Protein translocation > endoplasmic reticulum > GET post-translational insertion system > GET4-GET5 scaffold subcomplex
Punica granatum, MapMan bin assignment (PLAZA 5.0)

Identifier: 23.3.2.3
Parent bin: Protein translocation > endoplasmic reticulum > GET post-translational insertion system
Child terms with annotated genes: Protein translocation > endoplasmic reticulum > GET post-translational insertion system > GET4-GET5 scaffold subcomplex > GET3-recruitment component GET4 (1); Protein translocation > endoplasmic reticulum > GET post-translational insertion system > GET4-GET5 scaffold subcomplex > component SGT2 (2)

Protein translocation > endoplasmic reticulum > GET post-translational insertion system > GET4-GET5 scaffold subcomplex > GET3-recruitment component GET4 (1):
- PGR142G2805

Protein translocation > endoplasmic reticulum > GET post-translational insertion system > GET4-GET5 scaffold subcomplex > component SGT2 (2):
- PGR042G0443
- PGR042G3885
